# RNA processing > organelle machinery > pre-mRNA splicing > mitochondrial RNA splicing > group-II intron splicing > RNA helicase (PMH)

Organism: Actinidia chinensis
Source: MapMan bin assignment (PLAZA 5.0)

Genes assigned to this bin (2):
- Actinidia18854
- Actinidia35165

Identifier: 16.11.4.2.1.4
Parent bin: RNA processing > organelle machinery > pre-mRNA splicing > mitochondrial RNA splicing > group-II intron splicing
